# Protein translocation > mitochondrion > outer mitochondrion membrane TOM translocation system

Organism: Chenopodium quinoa
Source: MapMan bin assignment (PLAZA 5.0)

Protein translocation > mitochondrion > outer mitochondrion membrane TOM translocation system > component Tom6 (4):
- AUR62037762
- AUR62038779
- AUR62038947
- AUR62005065

Protein translocation > mitochondrion > outer mitochondrion membrane TOM translocation system > component Tom7 (2):
AUR62025705 LOC110687939

Protein translocation > mitochondrion > outer mitochondrion membrane TOM translocation system > component Tom22 (3):
AUR62015270, LOC110734997, AUR62037221

Protein translocation > mitochondrion > outer mitochondrion membrane TOM translocation system > component Tom20 (2):
- AUR62017827
- LOC110681928 (mitochondrial import receptor subunit TOM20-like)

Protein translocation > mitochondrion > outer mitochondrion membrane TOM translocation system > component Tom40 (2):
- LOC110687997 (mitochondrial import receptor subunit TOM40-1-like)
- LOC110726677 (mitochondrial import receptor subunit TOM40-1-like)

Identifier: 23.2.1
Parent bin: Protein translocation > mitochondrion
Child terms with annotated genes: Protein translocation > mitochondrion > outer mitochondrion membrane TOM translocation system > component Tom6 (4); Protein translocation > mitochondrion > outer mitochondrion membrane TOM translocation system > component Tom7 (2); Protein translocation > mitochondrion > outer mitochondrion membrane TOM translocation system > component Tom22 (3); Protein translocation > mitochondrion > outer mitochondrion membrane TOM translocation system > component Tom20 (2); Protein translocation > mitochondrion > outer mitochondrion membrane TOM translocation system > component Tom40 (2)
